Starch and sucrose metabolism in unclassified Muribaculaceae (metagenomic species pangenome msp_1178)
Subsystem of Gut microbiome atlas model msp_1178, a genome-scale metabolic model of unclassified Muribaculaceae (metagenomic species pangenome msp_1178). It holds 12 reactions.
The model file names no subsystems; reactions are grouped by the subsystem or pathway that their identifiers have in BiGG, VMH, KEGG or MetaCyc, so a group may be only a fragment of its pathway.

1. alpha,alpha-Trehalose glucohydrolase (rxn00007), EC 3.2.1.28
   H2O + TRHL → 2 D-Glucose  (cytosol)

2. Cellobiose:orthophosphate alpha-D-glucosyltransferase (rxn00698), EC 2.4.1.20
   Phosphate + H+ + CELB ⇌ D-Glucose + Glucose-1-phosphate  (cytosol)

3. Amylomaltase (maltotriose) (rxn08126), EC 2.4.1.25
   Maltose + Amylotriose ⇌ D-Glucose + Maltotetraose  (cytosol)

4. Amylomaltase (maltotetraose) (rxn08127), EC 2.4.1.25
   Maltose + Maltotetraose ⇌ D-Glucose + Maltopentaose  (cytosol)

5. Amylomaltase (maltopentaose) (rxn08128), EC 2.4.1.25
   Maltose + Maltopentaose ⇌ D-Glucose + Maltohexaose  (cytosol)

6. 1,4-alpha-D-Glucan:orthophosphate alpha-D-glucosyltransferase (rxn06096), EC 2.4.1.1
   Phosphate + H+ + Starch ⇌ Glucose-1-phosphate + Amylose  (cytosol)

7. beta-D-Glucoside glucohydrolase (rxn00020), EC 3.2.1.21
   H2O + CELB → 2 beta-D-Glucose  (cytosol)

8. 1,4-beta-D-Glucan glucohydrolase (rxn00222), EC 3.2.1.74, 3.2.1.21
   H2O + CELB → 2 D-Glucose  (cytosol)

9. UDPglucuronate 4-epimerase (rxn01008), EC 5.1.3.6
   UDPglucuronate ⇌ UDPgalacturonate  (cytosol)

10. D-Glucoside glucohydrolase (rxn06403), EC 3.2.1.21
   H2O + D-Glucoside → D-Glucose + ROH  (cytosol)

11. 1,4-alpha-D-Glucan maltohydrolase (rxn06097), EC 3.2.1.2
   Starch → 4 D-Glucose + Maltose  (cytosol)

12. alpha-D-Glucoside glucohydrolase (rxn00022), EC 3.2.1.20
   H2O + Maltose → 2 D-Glucose  (cytosol)